XMP biosynthesis via de novo pathway in Capronia epimyces CBS 606.96

Class: Purine metabolism. Proteins placed by automatic annotation (unreviewed entries).

Sub-pathway: XMP from IMP
Step 1 of 1: IMP dehydrogenase (EC 1.1.1.205). Genes: A1O3_10508 (W9X9I4)
  IMP + NAD(+) + H2O = XMP + NADH + H(+) [RHEA:11708]
